Multi-process regulation > phosphatidylinositol and inositol phosphate system > degradation > 5-phosphatase activities > type-IV inositol-polyphosphate 5-phosphatase
Physcomitrium patens, MapMan bin assignment (PLAZA 5.0)

Identifier: 27.5.2.4.3
Parent bin: Multi-process regulation > phosphatidylinositol and inositol phosphate system > degradation > 5-phosphatase activities

Genes assigned to this bin (2):
- LOC112295393 (type IV inositol polyphosphate 5-phosphatase 11)
- LOC112273864 (type IV inositol polyphosphate 5-phosphatase 11)
